XMP biosynthesis via de novo pathway in Psychrobacter piechaudii

Class: Purine metabolism. Proteins placed by automatic annotation (unreviewed entries).

Sub-pathway: XMP from IMP
Step 1 of 1: IMP dehydrogenase (EC 1.1.1.205). Genes: guaB (A1232T_01423, A0A1R4GV09)
  IMP + NAD(+) + H2O = XMP + NADH + H(+) [RHEA:11708]
